Organism: Methylomusa anaerophila. Proteins placed by automatic annotation (unreviewed entries).

Sub-pathway: GDP-L-fucose from GDP-alpha-D-mannose
Step 2 of 2: GDP-L-fucose synthase (EC 1.1.1.271). Genes: fcl_1 (MAMMFC1_02243, A0A348AKG1), fcl_2 (MAMMFC1_02302, A0A348AKM0)
  GDP-beta-L-fucose + NADP(+) = GDP-4-dehydro-alpha-D-rhamnose + NADPH + H(+) [RHEA:18885]

Pathway: GDP-L-fucose biosynthesis via de novo pathway (nucleotide-sugar biosynthesis) in Methylomusa anaerophila.
